NAD(+) biosynthesis in Mariniradius saccharolyticus AK6

Class: Cofactor biosynthesis. Proteins placed by automatic annotation (unreviewed entries).

Sub-pathway: nicotinate D-ribonucleotide from nicotinate
Step 1 of 1: nicotinate phosphoribosyltransferase (EC 6.3.4.21). Genes: C943_01082 (M7X4I2)
  5-phospho-alpha-D-ribose 1-diphosphate + nicotinate + ATP + H2O = nicotinate beta-D-ribonucleotide + ADP + phosphate + diphosphate [RHEA:36163]

Sub-pathway: quinolinate from L-kynurenine
Step 1 of 3: kynurenine 3-monooxygenase (EC 1.14.13.9). Genes: kmo (C943_00856, M7X5Y5)
  L-kynurenine + NADPH + O2 + H(+) = 3-hydroxy-L-kynurenine + NADP(+) + H2O [RHEA:20545]
Step 2 of 3: kynureninase (EC 3.7.1.3). Genes: kynU (C943_00855, M7XD94)
  3-hydroxy-L-kynurenine + H2O = 3-hydroxyanthranilate + L-alanine + H(+) [RHEA:25143]
  L-kynurenine + H2O = anthranilate + L-alanine + H(+) [RHEA:16813]
Step 3 of 3: 3-hydroxyanthranilate 3,4-dioxygenase (EC 1.13.11.6). Genes: nbaC (C943_00703, M7XDR5)
  3-hydroxyanthranilate + O2 = (2Z,4Z)-2-amino-3-carboxymuconate 6-semialdehyde [RHEA:17953]

Sub-pathway: nicotinate D-ribonucleotide from quinolinate
Step 1 of 1: nicotinate-nucleotide diphosphorylase (carboxylating) (EC 2.4.2.19). Genes: C943_00791 (M7X5R1)
  nicotinate beta-D-ribonucleotide + CO2 + diphosphate = quinolinate + 5-phospho-alpha-D-ribose 1-diphosphate + 2 H(+) [RHEA:12733]

Sub-pathway: deamido-NAD(+) from nicotinate D-ribonucleotide
Step 1 of 1: nicotinate-nucleotide adenylyltransferase (EC 2.7.7.18). Genes: nadD (C943_03144, M7XJY0)
  nicotinate beta-D-ribonucleotide + ATP + H(+) = deamido-NAD(+) + diphosphate [RHEA:22860]

Sub-pathway: NAD(+) from deamido-NAD(+) (L-Gln route)
Step 1 of 1: NAD(+) synthase (glutamine-hydrolyzing) (EC 6.3.5.1). Genes: nadE (C943_01541, M7XCE9)
  deamido-NAD(+) + L-glutamine + ATP + H2O = L-glutamate + AMP + diphosphate + NAD(+) + H(+) [RHEA:24384]
